Organism: Helianthus annuus
Source: MapMan bin assignment (PLAZA 5.0)

Genes assigned to this bin (1):
- HanXRQChr01g0017141

MapMan bin: Protein modification > lipidation > Cys-linked prenylation > farnesyl-L-cysteine lyase (FLCY)
Identifier: 18.3.2.2
Parent bin: Protein modification > lipidation > Cys-linked prenylation
